# spirapril pharmacokinetics pathway

Organism: Canis lupus familiaris
Source: Rat Genome Database Pathway Ontology annotations
Evidence codes: ISO sequence orthology

The pathway of processing - absorption, distribution, metabolism or elimination - of spirapril, an ACE inhibitor. Genetic variations can result in changes in the availability of the drug.

Genes annotated directly (1):
- ACE (angiotensin I converting enzyme): ISO from SMPDB

Identifier: PW:0001826
Parent terms: is a ACE inhibitor pharmacokinetics pathway; is a spirapril drug pathway
